EMBL GEMs Candidatus Kinetoplastibacterium blastocrithidii ex Strigomonas culicis: Purine and Pyrimidine Biosynthesis
Organism: Candidatus Kinetoplastibacterium blastocrithidii ex Strigomonas culicis
23 reactions and 19 genes.
The model file names no subsystems; reactions are grouped by the subsystem or pathway that their identifiers have in BiGG, VMH, KEGG or MetaCyc, so a group may be only a fragment of its pathway.

1. Adenylosuccinate synthase (ADSS), EC 6.3.4.4
   L-Aspartate + GTP + IMP => N6-(1,2-Dicarboxyethyl)-AMP + GDP + 2 H+ + Phosphate  (cytosol)
   Genes: WP_015238060.1

2. Adenylsuccinate lyase (ADSL1r), EC 4.3.2.2
   N6-(1,2-Dicarboxyethyl)-AMP <=> AMP + Fumarate  (cytosol)
   Genes: WP_015390021.1

3. Adenylosuccinate lyase (ADSL2r), EC 4.3.2.2
   (S)-2-[5-Amino-1-(5-phospho-D-ribosyl)imidazole-4-carboxamido]succinate <=> 5-Amino-1-(5-Phospho-D-ribosyl)imidazole-4-carboxamide + Fumarate  (cytosol)
   Genes: WP_015390021.1

4. Phosphoribosylaminoimidazolecarboxamide formyltransferase (AICART), EC 2.1.2.3
   10-Formyltetrahydrofolate + 5-Amino-1-(5-Phospho-D-ribosyl)imidazole-4-carboxamide <=> 5-Formamido-1-(5-phospho-D-ribosyl)imidazole-4-carboxamide + 5,6,7,8-Tetrahydrofolate  (cytosol)
   Genes: WP_015238211.1

5. IMP cyclohydrolase (IMPC), EC 3.5.4.10
   H2O + IMP <=> 5-Formamido-1-(5-phospho-D-ribosyl)imidazole-4-carboxamide  (cytosol)
   Genes: WP_015238211.1

6. Phosphoribosylglycinamide formyltransferase (GARFT), EC 2.1.2.2
   10-Formyltetrahydrofolate + N1-(5-Phospho-D-ribosyl)glycinamide <=> N2-Formyl-N1-(5-phospho-D-ribosyl)glycinamide + H+ + 5,6,7,8-Tetrahydrofolate  (cytosol)
   Genes: WP_015237919.1

7. Phosphoribosylformylglycinamidine synthase (PRFGS), EC 6.3.5.3
   ATP + N2-Formyl-N1-(5-phospho-D-ribosyl)glycinamide + L-Glutamine + H2O => ADP + 2-(Formamido)-N1-(5-phospho-D-ribosyl)acetamidine + L-Glutamate + H+ + Phosphate  (cytosol)
   Genes: WP_015237991.1

8. Phosphoribosylaminoimidazole synthase (PRAIS), EC 6.3.3.1
   ATP + 2-(Formamido)-N1-(5-phospho-D-ribosyl)acetamidine => ADP + 5-amino-1-(5-phospho-D-ribosyl)imidazole + 2 H+ + Phosphate  (cytosol)
   Genes: WP_015238232.1

9. Phosphoribosylaminoimidazole carboxylase (AIRC2), EC 6.3.4.18
   5-amino-1-(5-phospho-D-ribosyl)imidazole + ATP + Bicarbonate => 5-phosphoribosyl-5-carboxyaminoimidazole + ADP + H+ + Phosphate  (cytosol)
   Genes: WP_015237853.1

10. Phosphoribosylaminoimidazole carboxylase (mutase rxn) (AIRC3), EC 5.4.99.18
   5-amino-1-(5-phospho-D-ribosyl)imidazole-4-carboxylate <=> 5-phosphoribosyl-5-carboxyaminoimidazole  (cytosol)
   Genes: WP_015389970.1

11. Aspartate carbamoyltransferase (ASPCT), EC 2.1.3.2
   L-Aspartate + Carbamoyl phosphate => N-Carbamoyl-L-aspartate + H+ + Phosphate  (cytosol)
   Genes: WP_015237892.1

12. Dihydroorotase (DHORTS), EC 3.5.2.3
   (S)-Dihydroorotate + H2O <=> N-Carbamoyl-L-aspartate + H+  (cytosol)
   Genes: WP_015237892.1 or WP_015238252.1

13. CTP synthase (glutamine) (CTPS2), EC 6.3.4.2
   ATP + L-Glutamine + H2O + UTP => ADP + CTP + L-Glutamate + 2 H+ + Phosphate  (cytosol)
   Genes: WP_015238119.1

14. Dihydoorotic acid dehydrogenase (quinone8) (DHORD2)
   (S)-Dihydroorotate + Ubiquinone-8 => Orotate + Ubiquinol-8  (cytosol)
   Genes: WP_015390055.1

15. Orotate phosphoribosyltransferase (ORPT), EC 2.4.2.10
   Orotidine 5'-phosphate + Diphosphate <=> Orotate + 5-Phospho-alpha-D-ribose 1-diphosphate  (cytosol)
   Genes: WP_015390100.1

16. Glutamine phosphoribosyldiphosphate amidotransferase (GLUPRT), EC 2.4.2.14
   L-Glutamine + H2O + 5-Phospho-alpha-D-ribose 1-diphosphate => L-Glutamate + Diphosphate + 5-Phospho-beta-D-ribosylamine  (cytosol)
   Genes: WP_015237995.1

17. Phosphoribosylglycinamide synthase (PRAGSr), EC 6.3.4.13
   ATP + Glycine + 5-Phospho-beta-D-ribosylamine <=> ADP + N1-(5-Phospho-D-ribosyl)glycinamide + H+ + Phosphate  (cytosol)
   Genes: WP_015237890.1

18. Dihydroorotic acid (menaquinone-8) (DHORD5)
   (S)-Dihydroorotate + Menaquinone 8 => Menaquinol 8 + Orotate  (cytosol)
   Genes: WP_015390055.1

19. Dihydoorotic acid dehydrogenase  irreversible (DHORDi), EC 1.3.99.11
   (S)-Dihydroorotate + O2 => Hydrogen peroxide + Orotate  (cytosol)
   Genes: WP_015390055.1

20. IMP dehydrogenase (IMPD), EC 1.1.1.205
   H2O + IMP + NAD+ => H+ + NADH + Xanthosine 5'-phosphate  (cytosol)
   Genes: WP_015238026.1

21. GMP synthase (GMPS2), EC 6.3.5.2
   ATP + L-Glutamine + H2O + Xanthosine 5'-phosphate => AMP + L-Glutamate + GMP + 2 H+ + Diphosphate  (cytosol)
   Genes: WP_015238025.1

22. Orotidine-5'-phosphate decarboxylase (OMPDC), EC 4.1.1.23
   H+ + Orotidine 5'-phosphate => CO2 + UMP  (cytosol)
   Genes: WP_015237960.1

23. Phosphoribosylaminoimidazolesuccinocarboxamide synthase (PRASCSi), EC 6.3.2.6
   5-amino-1-(5-phospho-D-ribosyl)imidazole-4-carboxylate + L-Aspartate + ATP => (S)-2-[5-Amino-1-(5-phospho-D-ribosyl)imidazole-4-carboxamido]succinate + ADP + H+ + Phosphate  (cytosol)
   Genes: WP_015237851.1

Genes: WP_015390021.1, WP_015238060.1, WP_015238211.1, WP_015237853.1, WP_015389970.1, WP_015237892.1, WP_015238119.1, WP_015390055.1, WP_015238252.1, WP_015237919.1, WP_015237995.1, WP_015238025.1, WP_015238026.1, WP_015237960.1, WP_015390100.1, WP_015237890.1, WP_015238232.1, WP_015237851.1, WP_015237991.1